Urate degradation in Macleaya cordata

Class: Purine metabolism. Proteins placed by automatic annotation (unreviewed entries).

Sub-pathway: (S)-allantoin from urate
Step 1 of 3: factor independent urate hydroxylase (EC 1.7.3.3). Genes: BVC80_1289g58 (A0A200Q9H8)
  urate + O2 + H2O = 5-hydroxyisourate + H2O2 [RHEA:21368]
